Organism: Cucumis sativus L.
Source: MapMan bin assignment (PLAZA 5.0)

Genes assigned to this bin (2):
- CsaV3_1G038230
- CsaV3_7G002150

MapMan bin: Protein biosynthesis > aminoacyl-tRNA synthetase activities > glutamate-tRNA ligase
Identifier: 17.2.7
Parent bin: Protein biosynthesis > aminoacyl-tRNA synthetase activities
